# Multi-process regulation > calcium-dependent signalling > calcium sensor and kinase (CCaMK)

Organism: Trochodendron aralioides
Source: MapMan bin assignment (PLAZA 5.0)

Genes assigned to this bin (1):
- TAR633G1052

Identifier: 27.7.5
Parent bin: Multi-process regulation > calcium-dependent signalling
